Organism: Bacillus methanolicus MGA3. Proteins placed by automatic annotation (unreviewed entries).

Sub-pathway: L-glutamate from L-proline
Step 1 of 2: proline dehydrogenase (EC 1.5.5.2). Genes: fadM (BMMGA3_14425, I3DUF3)
  L-proline + a quinone = (S)-1-pyrroline-5-carboxylate + a quinol + H(+) [RHEA:23784]
Step 2 of 2: L-glutamate gamma-semialdehyde dehydrogenase (EC 1.2.1.88). Genes: rocA (BMMGA3_01740, I3E3N7)
  L-glutamate 5-semialdehyde + NAD(+) + H2O = L-glutamate + NADH + 2 H(+) [RHEA:30235]

Pathway: L-proline degradation into L-glutamate (amino-acid degradation) in Bacillus methanolicus MGA3.
